Glycolysis / Gluconeogenesis in Leptospira licerasiae serovar Varillal str VAR 010
Subsystem of EMBL GEMs Leptospira licerasiae serovar Varillal str VAR 010, a genome-scale metabolic model of Leptospira licerasiae serovar Varillal str VAR 010. It holds 20 reactions and 23 genes.
The model file names no subsystems; reactions are grouped by the subsystem or pathway that their identifiers have in BiGG, VMH, KEGG or MetaCyc, so a group may be only a fragment of its pathway.

- Ethanol + Nicotinamide adenine dinucleotide phosphate <=> Acetaldehyde + H+ + Nicotinamide adenine dinucleotide phosphate - reduced in the cytosol. Alcohol dehydrogenase (ethanol, NADP) (EC 1.1.1.1, 1.1.1.184, 1.1.1.2), encoded by WP_008592383.1.
- D-Glycerate 2-phosphate <=> H2O + Phosphoenolpyruvate in the cytosol. Enolase (EC 4.2.1.11), encoded by WP_008590140.1.
- ADP + H+ + Phosphoenolpyruvate => ATP + Pyruvate in the cytosol. Pyruvate kinase (EC 2.7.1.40), encoded by WP_008589140.1 or WP_008593523.1.
- Coenzyme A + Nicotinamide adenine dinucleotide + Pyruvate => Acetyl-CoA + CO2 + Nicotinamide adenine dinucleotide - reduced in the cytosol. Pyruvate dehydrogenase (EC 2.3.1.12), encoded by WP_008589422.1 and WP_008590825.1 and WP_008591551.1 and WP_008594704.1.
- D-Fructose 1,6-bisphosphate <=> Dihydroxyacetone phosphate + Glyceraldehyde 3-phosphate in the cytosol. Fructose-bisphosphate aldolase (EC 4.1.2.13), encoded by WP_008591974.1.
- Dihydroxyacetone phosphate <=> Glyceraldehyde 3-phosphate in the cytosol. Triose-phosphate isomerase (EC 5.3.1.1), encoded by WP_008592716.1 or WP_008592879.1.
- Glyceraldehyde 3-phosphate + Nicotinamide adenine dinucleotide + Phosphate <=> 3-Phospho-D-glyceroyl phosphate + H+ + Nicotinamide adenine dinucleotide - reduced in the cytosol. Glyceraldehyde-3-phosphate dehydrogenase (EC 1.2.1.59), encoded by WP_008592325.1.
- 3-Phospho-D-glycerate + ATP <=> 3-Phospho-D-glyceroyl phosphate + ADP in the cytosol. Phosphoglycerate kinase (EC 2.7.2.3), encoded by WP_008592716.1.
- D-Fructose 1,6-bisphosphate + H2O => D-Fructose 6-phosphate + Phosphate in the cytosol. Fructose-bisphosphatase (EC 3.1.3.11), encoded by WP_008589754.1 or WP_008589939.1.
- D-Glucose 6-phosphate <=> D-Fructose 6-phosphate in the cytosol. Glucose-6-phosphate isomerase (EC 5.3.1.9), encoded by WP_008593943.1.
- Nicotinamide adenine dinucleotide + Dihydrolipolprotein => H+ + Nicotinamide adenine dinucleotide - reduced + Lipoylprotein in the cytosol. Glycine-cleavage complex (EC 1.8.1.4), encoded by WP_008594704.1.
- ATP + D-Glucose => ADP + D-Glucose 6-phosphate + H+ in the cytosol. Hexokinase (D-glucose:ATP) (EC 2.7.1.2), encoded by WP_008595657.1.
- GTP + Oxaloacetate => CO2 + GDP + Phosphoenolpyruvate in the cytosol. PEPCK re (EC 4.1.1.32), encoded by WP_008593933.1.
- D-Glycerate 2-phosphate <=> 3-Phospho-D-glycerate in the cytosol. Phosphoglycerate mutase (EC 5.4.2.12), encoded by WP_008590601.1 or WP_008591744.1 or WP_008593938.1.
- Glycogen => Branching glycogen in the cytosol. 1,4-alpha-glucan branching enzyme (glycogen -> bglycogen) (EC 2.4.1.18), no gene assigned.
- Branching glycogen + Phosphate => D-Glucose 1-phosphate in the cytosol. Glycogen phosphorylase (EC 2.4.1.1), encoded by WP_008591608.1.
- ATP + D-Glucose 1-phosphate + H+ => ADPglucose + Diphosphate in the cytosol. Glucose-1-phosphate adenylyltransferase (EC 2.7.7.27), no gene assigned.
- ADPglucose => ADP + Glycogen + H+ in the cytosol. Glycogen synthase (ADPGlc) (EC 2.4.1.21), encoded by WP_008596309.1.
- Glycogen + Phosphate => D-Glucose 1-phosphate in the cytosol. Glycogen phosphorylase, encoded by WP_008591608.1.
- Branching glycogen => Glycogen in the cytosol. Glycogen debranching enzyme (bglycogen -> glycogen) (EC 2.4.1.18), encoded by WP_008590414.1.